L-leucine degradation in Thraustotheca clavata

Class: Amino-acid degradation. Proteins placed by automatic annotation (unreviewed entries).

Sub-pathway: (S)-3-hydroxy-3-methylglutaryl-CoA from 3-isovaleryl-CoA
Step 2 of 3: methylcrotonoyl-CoA carboxylase (EC 6.4.1.4). Genes: THRCLA_01953 (A0A1W0A7G8)
  3-methylbut-2-enoyl-CoA + hydrogencarbonate + ATP = 3-methyl-(2E)-glutaconyl-CoA + ADP + phosphate + H(+) [RHEA:13589]
